Organism: Spizaetus tyrannus. Proteins placed by automatic annotation (unreviewed entries).

Member: L-serine-phosphatidylethanolamine phosphatidyltransferase (EC 2.7.8.29). Genes: Ptdss1 (SPITYR_R02381, A0A7L0C820)
  a 1,2-diacyl-sn-glycero-3-phosphoethanolamine + L-serine = a 1,2-diacyl-sn-glycero-3-phospho-L-serine + ethanolamine [RHEA:27606]
  1-hexadecanoyl-2-(9Z-octadecenoyl)-sn-glycero-3-phosphoethanolamine + L-serine = 1-hexadecanoyl-2-(9Z-octadecenoyl)-sn-glycero-3-phospho-L-serine + ethanolamine [RHEA:41484]
  1-octadecanoyl-2-(5Z,8Z,11Z,14Z)-eicosatetraenoyl-sn-glycero-3-phosphoethanolamine + L-serine = 1-octadecanoyl-2-(5Z,8Z,11Z,14Z)-eicosatetraenoyl-sn-glycero-3-phosphoserine + ethanolamine [RHEA:41500]
  1-(1Z-octadecenyl)-2-(9Z-octadecenoyl)-sn-glycero-3-phosphoethanolamine + L-serine = 1-(1Z-octadecenyl)-2-(9Z-octadecenoyl)-sn-glycero-3-phospho-L-serine + ethanolamine [RHEA:41600]
  1-(1Z-octadecenyl)-2-(4Z,7Z,10Z,13Z,16Z,19Z-docosahexaenoyl)-sn-glycero-3-phosphoethanolamine + L-serine = 1-(1Z-octadecenyl)-2-(4Z,7Z,10Z,13Z,16Z,19Z-docosahexaenoyl)-sn-glycero-3-phospho-L-serine + ethanolamine [RHEA:41496]
  1-octadecanoyl-2-(9Z-octadecenoyl)-sn-glycero-3-phosphoethanolamine + L-serine = 1-octadecanoyl-2-(9Z-octadecenoyl)-sn-glycero-3-phospho-L-serine + ethanolamine [RHEA:40795]
  1-(1Z-octadecenyl)-2-(5Z,8Z,11Z,14Z- eicosatetraenoyl)-sn-glycero-3-phosphoethanolamine + L-serine = 1-(1Z-octadecenyl)-2-(5Z,8Z,11Z,14Z-eicosatetraenoyl)-sn-glycero-3-phospho-L-serine + ethanolamine [RHEA:41604]
  1-hexadecanoyl-2-(4Z,7Z,10Z,13Z,16Z,19Z-docosahexaenoyl)-sn-glycero-3-phosphoethanolamine + L-serine = 1-hexadecanoyl-2-(4Z,7Z,10Z,13Z,16Z,19Z-docosahexaenoyl)-sn-glycero-3-phosphoserine + ethanolamine [RHEA:41488]
  1-octadecanoyl-2-(4Z,7Z,10Z,13Z,16Z,19Z-docosahexaenoyl)-sn-glycero-3-phosphoethanolamine + L-serine = 1-octadecanoyl-2-(4Z,7Z,10Z,13Z,16Z,19Z-docosahexaenoyl)-sn-glycero-3-phosphoserine + ethanolamine [RHEA:41492]

Pathway: phosphatidylserine biosynthesis (phospholipid metabolism) in Spizaetus tyrannus.
